A KEGG organism pathway
Organism: Geodermatophilus obscurus (Prokaryotes > Bacteria > Actinomycetota > Geodermatophilus)
The steps and any description are KEGG's general ones. This genome's genes are matched to them by orthology.

Interactions and regulation (reference wiring, genes placed by orthology):
- Key: -> activation, -| inhibition, => induced expression, =| repressed expression, --- binding, -+- dissociation, ..> indirect effect, -/- lost interaction, ... state change.
- Gobs_4089 [iscS] -> Gobs_1776 [TST]/Gobs_4642 [TST]
- Gobs_1357 [moaD]/Gobs_1461 [moaD]/Gobs_4962 [moaD] --- Gobs_4247 [moeZR]
- Gobs_1357 [moaD]/Gobs_1461 [moaD]/Gobs_4962 [moaD] -> Gobs_4966 [MOCS2B]
- Gobs_4089 [iscS] -> Gobs_4247 [moeZR]

Genes:
- Gobs_4089: Cysteine desulfurase [K04487; EC 2.8.1.7]
- Gobs_1776: Rhodanese domain protein [K01011; EC 2.8.1.1, 2.8.1.2]
- Gobs_4642: Rhodanese domain protein [K01011; EC 2.8.1.1, 2.8.1.2]
- Gobs_4088: tRNA(5-methylaminomethyl-2-thiouridylate)-methyl transferase [K00566; EC 2.8.1.13]
- Gobs_4966: molybdopterin biosynthesis MoaE protein [K03635; EC 2.8.1.12]
- Gobs_4961: molybdenum cofactor biosynthesis protein A [K03639; EC 4.1.99.22]
- Gobs_1357: thiamineS protein [K03636]
- Gobs_1461: thiamineS protein [K03636]
- Gobs_4962: thiamineS protein [K03636]
- Gobs_4247: UBA/THIF-type NAD/FAD binding protein [K21147; EC 2.7.7.80, 2.7.7.-, 2.8.1.11, 2.8.1.-]
- Gobs_4471: molybdenum cofactor biosynthesis protein C [K03637; EC 4.6.1.17]
- Gobs_0093: thiamine biosynthesis protein ThiS [K03154]
- Gobs_1358: cysteine synthase [K21148; EC 2.5.1.113]
- Gobs_1356: Mov34/MPN/PAD-1 family protein [K21140; EC 3.13.1.6]

This pathway is Sulfur relay system - Geodermatophilus obscurus.
KEGG pathway gob04122
Class: Genetic Information Processing > Folding, sorting and degradation
